Organism: Streptomyces chartreusis. Proteins placed by automatic annotation (unreviewed entries).

Member: phosphatidylglycerol--prolipoprotein diacylglyceryl transferase (EC 2.5.1.145). Genes: lgt (HUT05_35725, A0A7H8TGT3)
  L-cysteinyl-[prolipoprotein] + a 1,2-diacyl-sn-glycero-3-phospho-(1'-sn-glycerol) = an S-1,2-diacyl-sn-glyceryl-L-cysteinyl-[prolipoprotein] + sn-glycerol 1-phosphate + H(+) [RHEA:56712]

Pathway: lipoprotein biosynthesis (diacylglyceryl transfer) (protein modification) in Streptomyces chartreusis.
